Organism: Rhodococcus spongiicola. Proteins placed by automatic annotation (unreviewed entries).

Sub-pathway: 1,4-dihydroxy-2-naphthoate from chorismate
Step 2 of 7: 2-succinyl-5-enolpyruvyl-6-hydroxy-3-cyclohexene-1-carboxylic-acid synthase (EC 2.2.1.9). Genes: menD (EF834_14020, A0A3S3A4E9)
  isochorismate + 2-oxoglutarate + H(+) = 5-enolpyruvoyl-6-hydroxy-2-succinyl-cyclohex-3-ene-1-carboxylate + CO2 [RHEA:25593]
Step 4 of 7: o-succinylbenzoate synthase (EC 4.2.1.113). Genes: menC (EF834_14040, A0A3S3BHQ4)
  (1R,6R)-6-hydroxy-2-succinyl-cyclohexa-2,4-diene-1-carboxylate = 2-succinylbenzoate + H2O [RHEA:10196]
Step 6 of 7: 1,4-dihydroxy-2-naphthoyl-CoA synthase (EC 4.1.3.36). Genes: menB (EF834_14050, A0A438AS56)
  2-succinylbenzoyl-CoA + H(+) = 1,4-dihydroxy-2-naphthoyl-CoA + H2O [RHEA:26562]

Pathway: 1,4-dihydroxy-2-naphthoate biosynthesis (quinol/quinone metabolism) in Rhodococcus spongiicola.
